Organism: Pricia antarctica. Proteins placed by automatic annotation (unreviewed entries).

Sub-pathway: pyridoxine 5'-phosphate from D-erythrose 4-phosphate
Step 3 of 5: phosphoserine transaminase (EC 2.6.1.52). Genes: serC (SAMN05421636_104195, A0A1G7BKL5)
  O-phospho-L-serine + 2-oxoglutarate = 3-phosphooxypyruvate + L-glutamate [RHEA:14329]
  4-(phosphooxy)-L-threonine + 2-oxoglutarate = (R)-3-hydroxy-2-oxo-4-phosphooxybutanoate + L-glutamate [RHEA:16573]
Step 5 of 5: pyridoxine 5'-phosphate synthase (EC 2.6.99.2). Genes: pdxJ (SAMN05421636_103289, A0A1G7AA95)
  3-amino-2-oxopropyl phosphate + 1-deoxy-D-xylulose 5-phosphate = pyridoxine 5'-phosphate + phosphate + 2 H2O + H(+) [RHEA:15265]

Pathway: pyridoxine 5'-phosphate biosynthesis (cofactor biosynthesis) in Pricia antarctica.
